Organism: Ananas comosus
Source: MapMan bin assignment (PLAZA 5.0)

Catalytic component CDKC-1/CTK1 (1):
LOC109706833

T-class cyclin regulatory component (1):
LOC109711432

MapMan bin: RNA biosynthesis > RNA polymerase II-dependent transcription > RNA polymerase-II phosphorylation/dephosphorylation > CTDK-I protein kinase complex
Identifier: 15.3.2.1
Parent bin: RNA biosynthesis > RNA polymerase II-dependent transcription > RNA polymerase-II phosphorylation/dephosphorylation
Child terms with annotated genes: RNA biosynthesis > RNA polymerase II-dependent transcription > RNA polymerase-II phosphorylation/dephosphorylation > CTDK-I protein kinase complex > catalytic component CDKC-1/CTK1 (1); RNA biosynthesis > RNA polymerase II-dependent transcription > RNA polymerase-II phosphorylation/dephosphorylation > CTDK-I protein kinase complex > T-class cyclin regulatory component (1)
